L-arginine biosynthesis in Celeribacter marinus

Class: Amino-acid biosynthesis. Proteins placed by automatic annotation (unreviewed entries).

Sub-pathway: N(2)-acetyl-L-ornithine from L-glutamate
Step 1 of 4: amino-acid N-acetyltransferase (EC 2.3.1.1); glutamate N-acetyltransferase (EC 2.3.1.35). Genes: argJ (IMCC12053_1813, A0A0P0A5A9)
  L-glutamate + acetyl-CoA = N-acetyl-L-glutamate + CoA + H(+) [RHEA:24292]
  N(2)-acetyl-L-ornithine + L-glutamate = N-acetyl-L-glutamate + L-ornithine [RHEA:15349]
Step 2 of 4: acetylglutamate kinase (EC 2.7.2.8). Genes: argB (IMCC12053_3050, A0A0N7HJ45)
  N-acetyl-L-glutamate + ATP = N-acetyl-L-glutamyl 5-phosphate + ADP [RHEA:14629]
Step 3 of 4: N-acetyl-gamma-glutamyl-phosphate reductase (EC 1.2.1.38). Genes: argC (IMCC12053_745, A0A0N7HIA7)
  N-acetyl-L-glutamate 5-semialdehyde + phosphate + NADP(+) = N-acetyl-L-glutamyl 5-phosphate + NADPH + H(+) [RHEA:21588]
Step 4 of 4: acetylornithine transaminase (EC 2.6.1.11). Genes: argD (IMCC12053_1066, A0A0N9ZDX9)
  N(2)-acetyl-L-ornithine + 2-oxoglutarate = N-acetyl-L-glutamate 5-semialdehyde + L-glutamate [RHEA:18049]

Sub-pathway: carbamoyl phosphate from bicarbonate
Step 1 of 1: carbamoyl-phosphate synthase (glutamine-hydrolyzing) (EC 6.3.5.5). Genes: carA (IMCC12053_791, A0A0N9ZDA7)
  hydrogencarbonate + L-glutamine + 2 ATP + H2O = carbamoyl phosphate + L-glutamate + 2 ADP + phosphate + 2 H(+) [RHEA:18633]
  L-glutamine + H2O = L-glutamate + NH4(+) [RHEA:15889]
Step 1 of 1: carbamoyl-phosphate synthase (glutamine-hydrolyzing) (EC 6.3.5.5); carbamoyl-phosphate synthase (ammonia) (EC 6.3.4.16). Genes: carB (IMCC12053_1094, A0A0P0AAT8)
  hydrogencarbonate + L-glutamine + 2 ATP + H2O = carbamoyl phosphate + L-glutamate + 2 ADP + phosphate + 2 H(+) [RHEA:18633]
  hydrogencarbonate + NH4(+) + 2 ATP = carbamoyl phosphate + 2 ADP + phosphate + 2 H(+) [RHEA:18029]

Sub-pathway: L-arginine from L-ornithine and carbamoyl phosphate
Step 2 of 3: argininosuccinate synthase (EC 6.3.4.5). Genes: argG (IMCC12053_1787, A0A0N9ZFM0)
  L-citrulline + L-aspartate + ATP = 2-(N(omega)-L-arginino)succinate + AMP + diphosphate + H(+) [RHEA:10932]
Step 3 of 3: argininosuccinate lyase (EC 4.3.2.1). Genes: argH (IMCC12053_1310, A0A0N9ZHM3)
  2-(N(omega)-L-arginino)succinate = fumarate + L-arginine [RHEA:24020]
